Polypeptide chain elongation in Mycena indigotica

Class: Protein biosynthesis. Proteins placed by automatic annotation (unreviewed entries).

Member. Genes: MIND_00993400 (A0A8H6VUM9)
  ATP + H2O = ADP + phosphate + H(+) [RHEA:13065]
Other members. Genes: MEF1 (MIND_00043900, A0A8H6WK33)
